Organism: Homo sapiens
Modification: phosphorylation
Evidence: text mining, prediction, high-throughput screens or automatic expansion of pathway diagrams; not curated as such by hand; the effect may be indirect

Proteins and sites reported downstream:
1. ERBB2: Tyr877 [Reactome]

Upstream protein: PTPN18
Protein name: Tyrosine-protein phosphatase non-receptor type 18